# Thyroid hormone synthesis - Mus pahari (shrew mouse)
KEGG pathway mpah04918
Organism: Mus pahari (shrew mouse) (Eukaryotes > Animals > Mammals > Rodents)
Projected from a reference pathway through KEGG orthologs, so not all of it need apply to this organism.
Class: Organismal Systems > Endocrine system

Thyroid hormones triiodothyronine (T3) and thyroxine (T4) are essential for normal development, growth and metabolic homeostasis in all vertebrates, and synthesized in the thyroid gland. The functional unit of the thyroid gland is the follicle, delimited by a monolayer of thyrocytes. Polarized thyrocytes surround the follicular lumen; with their basal and apical surfaces facing the bloodstream and the lumen, respectively. To synthesize thyroid hormones, thyrocytes take up iodide at their basal side and concentrate it into the lumen. They also secrete in this lumen the specialized protein thyroglobulin (TG) which serves as a store for the hormones. In the follicular lumen oxidation of iodine, iodination of tyrosines (MIT, 3-monoiodotyrosine; DIT, 3,5-diiodotyrosine) and coupling of iodotyrosines takes place on tyrosine residues in TG, resulting in T3 and T4 synthesis. Iodinated TG is resorbed through the apical membrane and degraded to form T3/T4 in lysosomes; the T3/T4 is then secreted through the basal membrane.

Interactions and regulation (reference wiring, genes placed by orthology)
Key: -> activation, -| inhibition, => induced expression, =| repressed expression, --- binding, -+- dissociation, ..> indirect effect, -/- lost interaction, ... state change.
Tshb/Cga -> Tshr
Tshr -> 110317699 [GNAS]/110317700 [GNAS]; 110336980 [GNAQ]
110336980 [GNAQ] -> Plcb4 group (Plcb4, Plcb2, Plcb1, Plcb3)
Plcb4 group -> Diacylglycerol; D-myo-Inositol 1,4,5-trisphosphate
D-myo-Inositol 1,4,5-trisphosphate -> Itpr1/Itpr2/Itpr3
Diacylglycerol -> Prkca/Prkcb/Prkcg
Prkca/Prkcb/Prkcg -> Pax8; Creb1 group (Creb1, Atf2, Atf4, Creb3l2, Creb3l1, Creb3l4, Creb3l3, Creb3, Creb5, Atf6b)
Creb1 group => Tg
Pax8 => Tg
110317699 [GNAS]/110317700 [GNAS] -> Adcy1 group (Adcy1, Adcy2, Adcy3, Adcy4, Adcy5, Adcy6, Adcy7, Adcy8, Adcy9)
Adcy1 group -> 3',5'-Cyclic AMP
3',5'-Cyclic AMP -> Prkacb/Prkaca
Prkacb/Prkaca -> Pax8; Creb1 group
Asgr1/Asgr2 --- Tg
Duoxa2 -> Duox2/Duox1
3-Iodo-L-tyrosine --- Tg
3,5-Diiodo-L-tyrosine --- Tg
Triiodothyronine --- Tg
Thyroxine --- Tg
Lrp2 --- Tg

Genes
Gsr (110336357): glutathione reductase, mitochondrial isoform X1 [K00383; EC 1.8.1.7]
Tpo (110324682): thyroid peroxidase [K00431; EC 1.11.1.8]
Gpx7 (110323454): glutathione peroxidase 7 [K00432; EC 1.11.1.9]
Gpx2 (110324341): glutathione peroxidase 2 [K00432; EC 1.11.1.9]
Gpx1 (110327909): glutathione peroxidase 1 isoform X1 [K00432; EC 1.11.1.9]
Gpx8 (110329021): probable glutathione peroxidase 8 isoform X1 [K00432; EC 1.11.1.9]
Gpx3 (110332058): glutathione peroxidase 3 [K00432; EC 1.11.1.9]
Gpx5 (110333985): epididymal secretory glutathione peroxidase [K00432; EC 1.11.1.9]
Gpx6 (110334041): glutathione peroxidase 6 [K00432; EC 1.11.1.9]
Fxyd2 (110327737): sodium/potassium-transporting ATPase subunit gamma isoform X1 [K01538]
Atp1a1 (110319913): sodium/potassium-transporting ATPase subunit alpha-1 isoform X1 [K01539; EC 7.2.2.13]
Atp1a4 (110321177): sodium/potassium-transporting ATPase subunit alpha-4 [K01539; EC 7.2.2.13]
110322617: sodium/potassium-transporting ATPase subunit alpha-2 isoform X1 [K01539; EC 7.2.2.13]
Atp1a3 (110337068): sodium/potassium-transporting ATPase subunit alpha-3 isoform X1 [K01539; EC 7.2.2.13]
Atp1b4 (110313906): protein ATP1B4 isoform X1 [K01540]
Atp1b1 (110321497): sodium/potassium-transporting ATPase subunit beta-1 [K01540]
Atp1b3 (110327684): sodium/potassium-transporting ATPase subunit beta-3 [K01540]
Atp1b2 (110331574): sodium/potassium-transporting ATPase subunit beta-2 [K01540]
Prkca (110332714): protein kinase [K02677; EC 2.7.11.13]
Tshr (110324476): thyrotropin receptor isoform X1 [K04249]
Prkacb (110320995): cAMP-dependent protein kinase catalytic subunit beta isoform X1 [K04345; EC 2.7.11.11]
Prkaca (110337220): cAMP-dependent protein kinase catalytic subunit alpha isoform X1 [K04345; EC 2.7.11.11]
Atf4 (110334651): cyclic AMP-dependent transcription factor ATF-4 [K04374]
Atf2 (110317821): cyclic AMP-dependent transcription factor ATF-2 isoform X1 [K04450]
110317699: guanine nucleotide-binding protein G(s) subunit alpha isoforms XLas isoform X1 [K04632]
110317700: neuroendocrine secretory protein 55 [K04632]
110336980: guanine nucleotide-binding protein G(q) subunit alpha [K04634]
Itpr1 (110317210): inositol 1,4,5-trisphosphate receptor type 1 isoform X1 [K04958]
Itpr2 (110317251): inositol 1,4,5-trisphosphate receptor type 2 isoform X1 [K04959]
Itpr3 (110338229): inositol 1,4,5-trisphosphate receptor type 3 [K04960]
Tshb (110320677): thyrotropin subunit beta isoform X1 [K05251]
Plcb4 (110317815): 1-phosphatidylinositol 4,5-bisphosphate phosphodiesterase beta-4 [K05858; EC 3.1.4.11]
Plcb2 (110318415): 1-phosphatidylinositol 4,5-bisphosphate phosphodiesterase beta-2 isoform X1 [K05858; EC 3.1.4.11]
Plcb1 (110319646): 1-phosphatidylinositol 4,5-bisphosphate phosphodiesterase beta-1 isoform X1 [K05858; EC 3.1.4.11]
Plcb3 (110336671): 1-phosphatidylinositol 4,5-bisphosphate phosphodiesterase beta-3 isoform X1 [K05858; EC 3.1.4.11]
Creb1 (110322391): cyclic AMP-responsive element-binding protein 1 isoform X1 [K05870]
Lrp2 (110318574): low-density lipoprotein receptor-related protein 2 [K06233]
Adcy1 (110330584): adenylate cyclase type 1 [K08041; EC 4.6.1.1]
Adcy2 (110328764): adenylate cyclase type 2 [K08042; EC 4.6.1.1]
Adcy3 (110324646): adenylate cyclase type 3 [K08043; EC 4.6.1.1]
Adcy4 (110325439): adenylate cyclase type 4 [K08044; EC 4.6.1.1]
Adcy5 (110329393): adenylate cyclase type 5 [K08045; EC 4.6.1.1]
Adcy6 (110334500): adenylate cyclase type 6 isoform X1 [K08046; EC 4.6.1.1]
Adcy7 (110337453): adenylate cyclase type 7 [K08047; EC 4.6.1.1]
Adcy8 (110334612): adenylate cyclase type 8 isoform X1 [K08048; EC 4.6.1.1]
Adcy9 (110329624): adenylate cyclase type 9 isoform X1 [K08049; EC 4.6.1.1]
Canx (110331220): calnexin [K08054]
Cga (110338938): glycoprotein hormones alpha chain [K08522]
Creb5 (110315994): cyclic AMP-responsive element-binding protein 5 isoform X1 [K09047]
Creb3l2 (110316152): cyclic AMP-responsive element-binding protein 3-like protein 2 [K09048]
Creb3l1 (110318364): cyclic AMP-responsive element-binding protein 3-like protein 1 [K09048]
Creb3l4 (110320678): cyclic AMP-responsive element-binding protein 3-like protein 4 isoform X1 [K09048]
Creb3l3 (110326077): cyclic AMP-responsive element-binding protein 3-like protein 3 [K09048]
Creb3 (110338975): cyclic AMP-responsive element-binding protein 3 [K09048]
Atf6b (110335526): cyclic AMP-dependent transcription factor ATF-6 beta isoform X1 [K09049]
Pax8 (110319687): paired box protein 8 [K09293]
Nkx2-1 (110324416): homeobox protein Nkx-2.1 [K09342]
Foxe3 (110323798): forkhead box protein E [K09398]
Foxe1 (110323891): forkhead box protein E [K09398]
Hsp90b1 (110326056): endoplasmin [K09487]
Hspa5 (110319438): 78 kDa glucose-regulated protein [K09490; EC 5.6.1.10]
Pdia4 (110315481): protein disulfide-isomerase A4 [K09582; EC 5.3.4.1]
Asgr1 (110332230): asialoglycoprotein receptor 1 isoform X1 [K10063]
Asgr2 (110332368): asialoglycoprotein receptor 2 isoform X1 [K10064]
Tg (110334664): thyroglobulin [K10809]
Duox2 (110318871): dual oxidase 2 [K13411; EC 1.6.3.1, 1.11.1.-]
Duox1 (110318947): dual oxidase 1 [K13411; EC 1.6.3.1, 1.11.1.-]
Slc5a5 (110336787): sodium\/iodide cotransporter [K14385]
Slc26a4 (110324755): pendrin [K14702]
Alb (110330665): serum albumin [K16141]
Iyd (110338417): iodotyrosine deiodinase 1 [K17231; EC 1.21.1.1]
Duoxa2 (110319266): dual oxidase maturation factor 2 [K17232]
Prkcb (110320075): protein kinase [K19662; EC 2.7.11.13]
Prkcg (110336366): protein kinase [K19663; EC 2.7.11.13]
Ttr (110333297): transthyretin [K20731]
Serpina7 (110314561): thyroxine-binding globulin [K20734]
